Exchange and demand reactions in Caulobacter vibrioides T5M6
Subsystem of EMBL GEMs Caulobacter vibrioides T5M6, a genome-scale metabolic model of Caulobacter vibrioides T5M6. It holds 204 reactions.

Boundary reactions, extracellular space, both ways: D-Glucose; H2O; H+; 2-Phosphoglycolate; D-Glycerate 2-phosphate; 3,4-Dihydroxybenzoate; L-Leucine; 3 Hydroxyphenylacetic acid; 3-Phospho-D-glycerate; 4-Hydroxybenzoate; 4-Hydroxy-L-threonine; Chloride; 5-Dehydro-D-gluconate; Dextrin; L-Arabinose; Acetaldehyde; N-Acetyl-D-glucosamine; Acetate; Choline; Cis-Aconitate; Phosphate; Adenosine; Ammonium; Adenine; 2-Oxoglutarate; L-Malate; L-Asparagine; D-Alanine; L-Arginine; N-Acetyl-D-glucosamine(anhydrous)N-Acetylmuramic acid; D Arabinose; Fe3+; L-Lysine; Ornithine; L-Aspartate; Arsenite; Arsenate; Potassium; L-Proline; Cellobiose; Methanol; Alpha Methyl D glucoside; Beta Methylglucoside; Butanesulfonate; Butyrate (n-C4:0); Benzoate; Calcium; Cellulose (n=4 repeating units); Citrate; Magnesium; Mn2+; Co2+; Zinc; Succinate; Formate; Oxalate; CO2; Coniferol; Cytosine; Cu2+; Cu+; O2; L-Glutamate; Cytidine; Diacetyl; Deoxyadenosine; Decanoate (n-C10:0); Deoxycytidine; Dodecanoate (n-C12:0); Dihydroxyacetone; Deoxyribose; Deoxyuridine; 1-deoxy-D-xylulose; Celluose (n=500 repeating units, beta-1,4 glc); D-Galacturonate; Hexadecanoate (n-C16:0); Hexadecenoate (n-C16:1); Octadecanoate (n-C18:0); Octadecenoate (n-C18:1); Tetradecanoate (n-C14:0); Ethanolamine; Ethanesulfonate; Ethanol; H2; Fe2+; Enterochelin; Fe-enterobactin; Formamide; D-Fructose; L-Fucose; Fumarate; Sn-Glycero-3-phosphocholine; Sn-Glycero-3-phosphoethanolamine; D-Galactose; L-Galactonate; D-Galactonate; D Galactarate; D-Galactarate; Galactomannan(n=4 repeat units mannose, alpha-1,4 man); Galactomannan (n=600 repeat units mannose, alpha-1,4 man); Galactomannan(n=6 repeat units mannose, alpha-1,4 man); Reduced glutathione; D-Gluconate; Glucomannan (n=4 repeat units, glc beta-1,4 man); Glucomannan (n=600 repeat units, glc beta-1,4 man); Glucomannan (n=6 repeat units, glc beta-1,4 man); D-Glucarate; D-Glucuronate; Beta-1,3/1,4-glucan (Barley, n=1500, Glc beta1->3,4 Glc); Beta-1,3/1,4-glucan (Barley, n=6, Glc beta1->3,4 Glc); Beta-1,3/1,4-glucan (Barley, n=4, Glc beta1->3,4 Glc); Glycerol 3-phosphate; Glycine betaine; (R)-Glycerate; Glycolate; Glycerol; 4-Amino-4-deoxy-L-arabinose modified core oligosaccharide lipid A (G. metallireducens, variant 2); Guanosine; Oxidized glutathione; Hydrogen peroxide; Guanine; Hydrogen sulfide; 3-hydroxycinnamic acid; Hexanesulfonate; L-Homoserine; 4-Hydroxyphenylacetate; 3-(3-hydroxy-phenyl)propionate; Hypoxanthine; Taurine; Isocitrate; L-Idonate; L-Isoleucine; Myo-Inositol; Isethionic acid; KDO(2)-lipid IV(A); Alpha L Arabinan; Lactose; L-Lactate; Laminaribiose; Laminarin (n=30 repeat units, beta -1,3 glc); D-Malate; Maltoheptaose; Two linked disacharide pentapeptide murein units (uncrosslinked, middle of chain); Two disacharide linked murein units, pentapeptide crosslinked tetrapeptide (A2pm->D-ala) (middle of chain); Three disacharide linked murein units (pentapeptide crosslinked tetrapeptide (A2pm->D-ala) tetrapeptide corsslinked tetrapeptide (A2pm->D-ala)) (middle of chain); Two disacharide linked murein units, tetrapeptide corsslinked tetrapeptide (A2pm->D-ala) (middle of chain); Three disacharide linked murein units (tetrapeptide crosslinked tetrapeptide (A2pm->D-ala) & tetrapeptide corsslinked tetrapeptide (A2pm->D-ala)) (middle of chain); Two linked disacharide pentapeptide and tetrapeptide murein units (uncrosslinked, middle of chain); Two linked disacharide tetrapeptide murein units (uncrosslinked, middle of chain); Two linked disacharide tetrapeptide and tripeptide murein units (uncrosslinked, middle of chain).

Boundary reactions, extracellular space, both ways: Two linked disacharide pentapeptide and tripeptide murein units (uncrosslinked, middle of chain); L-Methionine; L Methionine S oxide; Myo-Inositol hexakisphosphate; Molybdate; Methanesulfonate; NMN; Nitrite; N Ribosylnicotinamide C11H15N2O5; Nitrate; Nitric oxide; Uridine; Oxaloacetate; Octanoate (n-C8:0); Orotate; Phenylacetic acid; Propionate (n-C3:0); L-Prolinylglycine; Pyridoxine; Pyruvate; Quinate; Sulfate; L-Valine; Raffinose; Ribitol; Spermidine; Salmochelin-S4-Fe-III; Salmochelin-S4; D-Sorbitol; Shikimate; Sulfite; Sulfur; Sucrose; Sulfoacetate; D-tartrate; Tetrathionate; Thymidine; Toluene; Trehalose; Thiosulfate; Tetradecenoate (n-C14:1); Xanthosine; Xylan (12 backbone units, 3 glcur side chain); Xylan (4 backbone units, 1 glcur side chain); Xylan (8 backbone units, 2 glcur side chain); Xylotriose; Xylobiose.

Boundary reactions, cytosol, leaves the system: 2-Octaprenyl-6-hydroxyphenol; P-Cresol; 5'-deoxyribose; Heme O; Lipoate (protein bound); Molybdate; Siroheme.